# Carbohydrate metabolism > starch metabolism > degradation > hydrolysis and phosphorolysis > starch-debranching activities

Organism: Setaria italica
Source: MapMan bin assignment (PLAZA 5.0)

Carbohydrate metabolism > starch metabolism > degradation > hydrolysis and phosphorolysis > starch-debranching activities > isoamylase (ISA3) (1):
- Seita.2G237100

Carbohydrate metabolism > starch metabolism > degradation > hydrolysis and phosphorolysis > starch-debranching activities > pullulanase (PU1) (1):
Seita.7G019400

Identifier: 3.2.3.3.2
Parent bin: Carbohydrate metabolism > starch metabolism > degradation > hydrolysis and phosphorolysis
Child terms with annotated genes: Carbohydrate metabolism > starch metabolism > degradation > hydrolysis and phosphorolysis > starch-debranching activities > isoamylase (ISA3) (1); Carbohydrate metabolism > starch metabolism > degradation > hydrolysis and phosphorolysis > starch-debranching activities > pullulanase (PU1) (1)
